Fatty acids biosynthesis in Candidatus Korarchaeum cryptofilum OPF8

Genome GCF_000019605.1 (Other_Archaea); 5 of 15 orthologous groups present.

- FabG, 3-oxoacyl-[acyl-carrier-protein] reductase (COG1028; EC 1.1.1.100): KCR_RS03075 (WP_012309250.1, 254 aa), KCR_RS03255 (WP_012309285.1, 244 aa), KCR_RS04255 (WP_012309466.1, 268 aa), KCR_RS04575 (WP_012309527.1, 259 aa)
- PaaJ, Acetyl-CoA acetyltransferase (COG0183; EC 2.3.1.9): KCR_RS05370 (WP_012309682.1, 391 aa), KCR_RS06075 (WP_012309819.1, 378 aa)
- FadB, 3-hydroxyacyl-CoA dehydrogenase (COG1250; EC 1.1.1.35): KCR_RS00605 (WP_012308771.1, 644 aa)
- CaiD, Enoyl-CoA hydratase/carnithine racemase (COG1024; EC 4.2.1.17;EC 4.2.1.149): KCR_RS00605 (WP_012308771.1, 644 aa)
- CaiA, Acyl-CoA dehydrogenase (COG1960; EC 1.3.99.-): KCR_RS05355 (WP_083758243.1, 400 aa)
Not found in this genome: AccA (COG0825), AccB (COG0511), AccC (COG0439), AccD (COG0777), FabD (COG0331), FabH (COG0332), FabA (COG0764), FabI (COG0623), FabB (COG0304), AcpP (COG0236)
